Organism: Siphonobacter curvatus. Proteins placed by automatic annotation (unreviewed entries).

Sub-pathway: (S)-dihydroorotate from bicarbonate
Step 1 of 3: carbamoyl-phosphate synthase (glutamine-hydrolyzing) (EC 6.3.5.5); glutaminase (EC 3.5.1.2). Genes: carA (C5O19_00790, A0A2S7IKU3)
  hydrogencarbonate + L-glutamine + 2 ATP + H2O = carbamoyl phosphate + L-glutamate + 2 ADP + phosphate + 2 H(+) [RHEA:18633]
  L-glutamine + H2O = L-glutamate + NH4(+) [RHEA:15889]
Step 2 of 3: aspartate carbamoyltransferase (EC 2.1.3.2). Genes: pyrB (C5O19_08370, A0A2S7IPK1)
  carbamoyl phosphate + L-aspartate = N-carbamoyl-L-aspartate + phosphate + H(+) [RHEA:20013]

Sub-pathway: orotate from (S)-dihydroorotate (quinone route)
Step 1 of 1: dihydroorotate dehydrogenase (quinone) (EC 1.3.5.2). Genes: pyrD (C5O19_04320, A0A2S7IME8)
  (S)-dihydroorotate + a quinone = orotate + a quinol [RHEA:30187]

Sub-pathway: UMP from orotate
Step 1 of 2: orotate phosphoribosyltransferase (EC 2.4.2.10). Genes: pyrE (C5O19_01530, A0A2S7IKX6)
  orotidine 5'-phosphate + diphosphate = orotate + 5-phospho-alpha-D-ribose 1-diphosphate [RHEA:10380]
Step 2 of 2: orotidine-5'-phosphate decarboxylase (EC 4.1.1.23). Genes: pyrF (C5O19_06750, A0A2S7INS4)
  orotidine 5'-phosphate + H(+) = UMP + CO2 [RHEA:11596]

Pathway: UMP biosynthesis via de novo pathway (pyrimidine metabolism) in Siphonobacter curvatus.
